Organism: Lotus japonicus
Source: MapMan bin assignment (MapMan store resource 543)

Genes assigned to this bin (1):
- lotjagi2g1v0008800

MapMan bin: Amino acid metabolism > glutamate group amino acid biosynthesis > glutamate-derived amino acids > ornithine > N-acetylglutamate-5-phosphate reductase
Identifier: 4.1.1.1.3
Parent bin: Amino acid metabolism > glutamate group amino acid biosynthesis > glutamate-derived amino acids > ornithine
